A KEGG organism pathway
Organism: Pseudochrobactrum algeriensis (Prokaryotes > Bacteria > Alphaproteobacteria > Pseudochrobactrum)
Projected from a reference pathway through KEGG orthologs, so not all of it need apply to this organism.
Only part of this genome's gene assignments is listed here.

Reaction sequence 1 (genes listed for only part of it):
1. Phosphoenolpyruvate + D-Erythrose 4-phosphate => 2-Dehydro-3-deoxy-D-arabino-heptonate 7-phosphate. Phosphoenolpyruvate + D-Erythrose 4-phosphate + H2O <=> 2-Dehydro-3-deoxy-D-arabino-heptonate 7-phosphate + Orthophosphate (R01826, EC 2.5.1.54). Catalysed by 3-deoxy-7-phosphoheptulonate synthase: KHQ08_07900.
2. 2-Dehydro-3-deoxy-D-arabino-heptonate 7-phosphate => 3-Dehydroquinate. 2-Dehydro-3-deoxy-D-arabino-heptonate 7-phosphate <=> 3-Dehydroquinate + Orthophosphate (R03083, EC 4.2.3.4). Catalysed by 3-dehydroquinate synthase: aroB (KHQ08_16905).
3. 3-Dehydroquinate <=> 3-Dehydroshikimate. 3-Dehydroquinate <=> 3-Dehydroshikimate + H2O (R03084, EC 4.2.1.10). Catalysed by 3-dehydroquinate dehydratase II: aroQ (KHQ08_10445).
4. 3-Dehydroshikimate <=> Shikimate. Reaction R02413.
5. Shikimate => Shikimate 3-phosphate. Reaction R02412.
6. Shikimate 3-phosphate <=> 5-O-(1-Carboxyvinyl)-3-phosphoshikimate. Phosphoenolpyruvate + Shikimate 3-phosphate <=> Orthophosphate + 5-O-(1-Carboxyvinyl)-3-phosphoshikimate (R03460, EC 2.5.1.19). Catalysed by 3-phosphoshikimate 1-carboxyvinyltransferase: aroA (KHQ08_02125).
7. 5-O-(1-Carboxyvinyl)-3-phosphoshikimate => Chorismate. 5-O-(1-Carboxyvinyl)-3-phosphoshikimate <=> Chorismate + Orthophosphate (R01714, EC 4.2.3.5). Catalysed by chorismate synthase: aroC (KHQ08_05515).

Reaction sequence 2 (genes listed for only part of it):
1. Chorismate => Anthranilate. Reaction R00985 or R00986.
2. Anthranilate <=> N-(5-Phospho-D-ribosyl)anthranilate. N-(5-Phospho-D-ribosyl)anthranilate + Diphosphate <=> Anthranilate + 5-Phospho-alpha-D-ribose 1-diphosphate (R01073, EC 2.4.2.18). Catalysed by anthranilate phosphoribosyltransferase: trpD (KHQ08_08085).
3. N-(5-Phospho-D-ribosyl)anthranilate <=> 1-(2-Carboxyphenylamino)-1-deoxy-D-ribulose 5-phosphate. Reaction R03509.
4. 1-(2-Carboxyphenylamino)-1-deoxy-D-ribulose 5-phosphate <=> Indoleglycerol phosphate. 1-(2-Carboxyphenylamino)-1-deoxy-D-ribulose 5-phosphate <=> Indoleglycerol phosphate + CO2 + H2O (R03508, EC 4.1.1.48). Catalysed by indole-3-glycerol phosphate synthase: trpC (KHQ08_08080).
5. Indoleglycerol phosphate <=> L-Tryptophan. L-Serine + Indoleglycerol phosphate <=> L-Tryptophan + D-Glyceraldehyde 3-phosphate + H2O (R02722, EC 4.2.1.20). Catalysed by tryptophan synthase alpha chain: trpA (KHQ08_17340); tryptophan synthase beta chain: trpB (KHQ08_17345).

Further reactions:
  Phenylpyruvate <=> L-Phenylalanine. L-Phenylalanine + 2-Oxoglutarate <=> Phenylpyruvate + L-Glutamate (R00694, EC 2.6.1.1, 2.6.1.9). Catalysed by aspartate aminotransferase: KHQ08_00295, KHQ08_12105; histidinol-phosphate aminotransferase: KHQ08_16700.
  3-(4-Hydroxyphenyl)pyruvate <=> L-Tyrosine. L-Tyrosine + 2-Oxoglutarate <=> 3-(4-Hydroxyphenyl)pyruvate + L-Glutamate (R00734, EC 2.6.1.1, 2.6.1.9). Catalysed by aspartate aminotransferase: KHQ08_00295, KHQ08_12105; histidinol-phosphate aminotransferase: KHQ08_16700.
  Indoleglycerol phosphate <=> Indole. Indoleglycerol phosphate <=> Indole + D-Glyceraldehyde 3-phosphate (R02340, EC 4.2.1.20). Catalysed by tryptophan synthase alpha chain: trpA; tryptophan synthase beta chain: trpB.
  Indole => L-Tryptophan. L-Serine + Indole <=> L-Tryptophan + H2O (R00674, EC 4.2.1.20). Catalysed by tryptophan synthase alpha chain: trpA; tryptophan synthase beta chain: trpB.

This pathway is Phenylalanine, tyrosine and tryptophan biosynthesis - Pseudochrobactrum algeriensis.
KEGG pathway pscq00400
Class: Metabolism > Amino acid metabolism

Modules complete in this genome:
  Shikimate pathway, phosphoenolpyruvate + erythrose-4P => chorismate (M00022)
  Tryptophan biosynthesis, chorismate => tryptophan (M00023)
